A KEGG organism pathway
Organism: Chrysoperla carnea (Eukaryotes > Animals > Insects > other Insecta)
Genes are placed on KEGG's reference pathway by orthology. The organism may not use every step.

Interactions and regulation (reference wiring, genes placed by orthology)
  Key: -> activation, -| inhibition, => induced expression, =| repressed expression, --- binding, -+- dissociation, ..> indirect effect, -/- lost interaction, ... state change.
  raptor --- Tor
  Tor --- Lst8
  the complex of raptor + Tor + Lst8 -| the complex of Atg1 + 123294479 [ATG13] + Atg101 (phosphorylation)
  the complex of raptor + Tor + Lst8 -> Tap42
  Tap42 -> mts
  mts -| the complex of Atg1 + 123294479 [ATG13] + Atg101 (dephosphorylation)
  Atg1 -> 123294479 [ATG13]
  123294479 [ATG13] --- Atg101
  Pi3K59F -> 1-Phosphatidyl-D-myo-inositol (phosphorylation)
  Atg10 -> Atg12
  Atg5 --- Atg12
  Atg16 --- the complex of Atg12 + Atg5
  the complex of Atg16 + Atg12 + Atg5 -> Atg3
  Atg7 -> Atg12

Genes
  Pi3K59F (123301709): phosphatidylinositol 3-kinase catalytic subunit type 3 isoform X1 [K00914; EC 2.7.1.137]
  mts (123300899): serine/threonine-protein phosphatase 2A catalytic subunit alpha isoform [K04382; EC 3.1.3.16]
  Tor (123301518): serine/threonine-protein kinase Tor [K07203; EC 2.7.11.1]
  raptor (123296893): regulatory associated protein of mTOR [K07204]
  Lst8 (123295526): target of rapamycin complex subunit LST8 [K08266]
  Atg1 (123291877): serine/threonine-protein kinase ULK2 isoform X1 [K08269; EC 2.7.11.1]
  123294479: autophagy-related protein 13 [K08331]
  Vps15 (123305239): phosphoinositide 3-kinase regulatory subunit 4 [K08333; EC 2.7.11.1]
  Atg6 (123292400): beclin [K08334]
  Atg12 (123295494): ubiquitin-like protein ATG12 [K08336]
  Atg7 (123295718): ubiquitin-like modifier-activating enzyme ATG7 [K08337]
  Atg5 (123292299): autophagy-related protein 5 [K08339]
  Atg3 (123290620): ubiquitin-like-conjugating enzyme ATG3 [K08343]
  Tap42 (123300919): immunoglobulin-binding protein 1 [K17606]
  Atg10 (123302962): ubiquitin-like-conjugating enzyme ATG10 [K17888]
  Atg16 (123298612): autophagy-related protein 16-1 [K17890]
  123291363: autophagy-related protein 2 [K17906]
  Atg9 (123291096): autophagy-related protein 9 [K17907]
  Atg18a (123295075): autophagy-related protein 18 [K17908]
  Atg101 (123293880): autophagy-related protein 101 [K19730]

The pathway described above: Autophagy - other - Chrysoperla carnea
KEGG pathway ccrn04136
Class: Cellular Processes > Transport and catabolism

Autophagy is a degradative pathway for the removal of cytoplasmic materials in eukaryotic cells, and is characterized by the formation of a double-membrane structure called the autophagosome, either in a housekeeping capacity or during stress and senescence. The process of autophagy could be divided into several stages: induction, vesicle nucleation, elongation and closure, and fusion and digestion. Most essential autophagic machineries are conserved throughout eukaryotes (see map04140 for animals and map04138 for fungi). This map is for other eukaryotes including plants and protists, where autophagy related genes (ATGs) play similar roles in the life cycle. However, autophagy has been relatively less studied in lower eukaryotes.
